# RNA processing > pre-mRNA splicing > spliceosome-associated non-snRNP factor activities

Organism: Triticum dicoccoides
Source: MapMan bin assignment (PLAZA 5.0)

RNA processing > pre-mRNA splicing > spliceosome-associated non-snRNP factor activities > splicing factor (SR30/34) (8):
- LOC119276693 (serine/arginine-rich-splicing factor SR34-like)
- TRIDC4AG021520
- LOC119268751 (serine/arginine-rich-splicing factor SR34-like)
- LOC119340629 (serine/arginine-rich splicing factor SR30-like)
- LOC119276674 (serine/arginine-rich-splicing factor SR34-like)
- TRIDC2AG013500
- TRIDC2BG016330
- LOC119296073 (serine/arginine-rich-splicing factor SR34-like)

RNA processing > pre-mRNA splicing > spliceosome-associated non-snRNP factor activities > SMU splicing factor complex (4):
LOC119275987 LOC119268110 TRIDC4AG029630 TRIDC4BG020760

RNA processing > pre-mRNA splicing > spliceosome-associated non-snRNP factor activities > splicing factor (SCL28/30/33) (8):
- LOC119285689 (serine/arginine-rich SC35-like splicing factor SCL28)
- LOC119286087 (filaggrin-like)
- LOC119287072 (serine/arginine-rich SC35-like splicing factor SCL30)
- LOC119294641 (serine/arginine-rich SC35-like splicing factor SCL30)
- LOC119295715 (uncharacterized protein DDB_G0283697-like)
- LOC119296162 (serine/arginine-rich SC35-like splicing factor SCL28)
- LOC119307726 (serine/arginine-rich SC35-like splicing factor SCL30)
- LOC119353689 (serine/arginine-rich SC35-like splicing factor SCL33)

RNA processing > pre-mRNA splicing > spliceosome-associated non-snRNP factor activities > splicing factor (RS31/40/41) (3):
- LOC119352671 (serine/arginine-rich splicing factor RS31-like)
- TRIDC5AG078920
- TRIDC4BG063510

RNA processing > pre-mRNA splicing > spliceosome-associated non-snRNP factor activities > splicing factor (RSZ21/22) (6):
TRIDC6AG052490 LOC119336959 TRIDC6BG061250 LOC119322896 LOC119317073 LOC119328518

RNA processing > pre-mRNA splicing > spliceosome-associated non-snRNP factor activities > splicing factor (RSZ32/33) (5):
- LOC119275303 (serine/arginine-rich splicing factor RS2Z32-like)
- LOC119303618 (serine/arginine-rich splicing factor RS2Z33-like)
- LOC119267417 (serine/arginine-rich splicing factor RS2Z32-like)
- LOC119361723 (serine/arginine-rich splicing factor RS2Z32-like)
- LOC119271759 (serine/arginine-rich splicing factor RS2Z33-like)

RNA processing > pre-mRNA splicing > spliceosome-associated non-snRNP factor activities > splicing factor (NSR) (8):
LOC119311224, TRIDC4AG057500, TRIDC4AG063820, TRIDC5AG046740, TRIDC7AG006100, TRIDC7AG011410, TRIDC7AG035480, TRIDC7BG026620

RNA processing > pre-mRNA splicing > spliceosome-associated non-snRNP factor activities > splicing factor (PTB) (5):
- LOC119296148 (polypyrimidine tract-binding protein homolog 1-like)
- LOC119268406 (polypyrimidine tract-binding protein homolog 1-like)
- LOC119285789 (polypyrimidine tract-binding protein homolog 1-like)
- LOC119339968 (polypyrimidine tract-binding protein homolog 1-like)
- LOC119331021 (polypyrimidine tract-binding protein homolog 1-like)

RNA processing > pre-mRNA splicing > spliceosome-associated non-snRNP factor activities > splicing regulatory kinase (PRP4K) (3):
TRIDC4BG007020 TRIDC5BG000180 TRIDC5AG000690

RNA processing > pre-mRNA splicing > spliceosome-associated non-snRNP factor activities > splicing factor (SLU7) (2):
- LOC119331692 (pre-mRNA-splicing factor SLU7)
- LOC119336711 (pre-mRNA-splicing factor SLU7-like)

Identifier: 16.2.6
Parent bin: RNA processing > pre-mRNA splicing
Child terms with annotated genes: RNA processing > pre-mRNA splicing > spliceosome-associated non-snRNP factor activities > splicing factor (SR30/34) (8); RNA processing > pre-mRNA splicing > spliceosome-associated non-snRNP factor activities > SMU splicing factor complex (4); RNA processing > pre-mRNA splicing > spliceosome-associated non-snRNP factor activities > splicing factor (SCL28/30/33) (8); RNA processing > pre-mRNA splicing > spliceosome-associated non-snRNP factor activities > splicing factor (RS31/40/41) (3); RNA processing > pre-mRNA splicing > spliceosome-associated non-snRNP factor activities > splicing factor (RSZ21/22) (6); RNA processing > pre-mRNA splicing > spliceosome-associated non-snRNP factor activities > splicing factor (RSZ32/33) (5); RNA processing > pre-mRNA splicing > spliceosome-associated non-snRNP factor activities > splicing factor (NSR) (8); RNA processing > pre-mRNA splicing > spliceosome-associated non-snRNP factor activities > splicing factor (PTB) (5); RNA processing > pre-mRNA splicing > spliceosome-associated non-snRNP factor activities > splicing regulatory kinase (PRP4K) (3); RNA processing > pre-mRNA splicing > spliceosome-associated non-snRNP factor activities > splicing factor (SLU7) (2)
